Phospholipid metabolism in Helicobacter mehlei

Class: Lipid metabolism. Proteins placed by automatic annotation (unreviewed entries).

Member: acyl phosphate:glycerol-3-phosphate acyltransferase (EC 2.3.1.275). Genes: plsY (FNE76_01205, A0A553V2C8)
  an acyl phosphate + sn-glycerol 3-phosphate = a 1-acyl-sn-glycero-3-phosphate + phosphate [RHEA:34075]
Member: phosphate acyltransferase (EC 2.3.1.274). Genes: plsX (FNE76_02585, A0A553V0K4)
  a fatty acyl-[ACP] + phosphate = an acyl phosphate + holo-[ACP] [RHEA:42292]
